L-arginine biosynthesis in Arthrobacter alpinus

Class: Amino-acid biosynthesis. Proteins placed by automatic annotation (unreviewed entries).

Sub-pathway: N(2)-acetyl-L-ornithine from L-glutamate
Step 1 of 4: amino-acid N-acetyltransferase (EC 2.3.1.1); glutamate N-acetyltransferase (EC 2.3.1.35). Genes: argJ (AOC05_04205, A0A0M3UFQ1)
  L-glutamate + acetyl-CoA = N-acetyl-L-glutamate + CoA + H(+) [RHEA:24292]
  N(2)-acetyl-L-ornithine + L-glutamate = N-acetyl-L-glutamate + L-ornithine [RHEA:15349]
Step 2 of 4: acetylglutamate kinase (EC 2.7.2.8). Genes: argB (AOC05_04210, A0A0M4QSM5)
  N-acetyl-L-glutamate + ATP = N-acetyl-L-glutamyl 5-phosphate + ADP [RHEA:14629]
Step 3 of 4: N-acetyl-gamma-glutamyl-phosphate reductase (EC 1.2.1.38). Genes: argC (AOC05_04200, A0A0M5LX43)
  N-acetyl-L-glutamate 5-semialdehyde + phosphate + NADP(+) = N-acetyl-L-glutamyl 5-phosphate + NADPH + H(+) [RHEA:21588]
Step 4 of 4: acetylornithine transaminase (EC 2.6.1.11). Genes: argD (AOC05_04215, A0A0M3UH75)
  N(2)-acetyl-L-ornithine + 2-oxoglutarate = N-acetyl-L-glutamate 5-semialdehyde + L-glutamate [RHEA:18049]

Sub-pathway: carbamoyl phosphate from bicarbonate
Step 1 of 1: carbamoyl-phosphate synthase (glutamine-hydrolyzing) (EC 6.3.5.5). Genes: carA (AOC05_07500, A0A0M3UG00)
  hydrogencarbonate + L-glutamine + 2 ATP + H2O = carbamoyl phosphate + L-glutamate + 2 ADP + phosphate + 2 H(+) [RHEA:18633]
  L-glutamine + H2O = L-glutamate + NH4(+) [RHEA:15889]
Step 1 of 1: carbamoyl-phosphate synthase (glutamine-hydrolyzing) (EC 6.3.5.5); carbamoyl-phosphate synthase (ammonia) (EC 6.3.4.16). Genes: carB (AOC05_07495, A0A0M4QY72)
  hydrogencarbonate + L-glutamine + 2 ATP + H2O = carbamoyl phosphate + L-glutamate + 2 ADP + phosphate + 2 H(+) [RHEA:18633]
  hydrogencarbonate + NH4(+) + 2 ATP = carbamoyl phosphate + 2 ADP + phosphate + 2 H(+) [RHEA:18029]

Sub-pathway: L-arginine from L-ornithine and carbamoyl phosphate
Step 2 of 3: argininosuccinate synthase (EC 6.3.4.5). Genes: argG (AOC05_04230, A0A0M4QIY1)
  L-citrulline + L-aspartate + ATP = 2-(N(omega)-L-arginino)succinate + AMP + diphosphate + H(+) [RHEA:10932]
Step 3 of 3: argininosuccinate lyase (EC 4.3.2.1). Genes: argH (AOC05_04235, A0A0M4QNX7)
  2-(N(omega)-L-arginino)succinate = fumarate + L-arginine [RHEA:24020]

Not placed at a step:
Other members. Genes: argR (AOC05_04225, A0A0M4QXA4)
